L-phenylalanine degradation in Actinomadura logoneensis

Class: Amino-acid degradation. Proteins placed by automatic annotation (unreviewed entries).

Other members. Genes: fahA (DZF91_06135, A0A372JR72)
